Organism: Quercus lobata
Source: MapMan bin assignment (PLAZA 5.0)

Receptor activities (18):
- LOC115970787 (abscisic acid receptor PYR1-like)
- LOC115981980 (protein C2-DOMAIN ABA-RELATED 7-like)
- LOC115986709 (abscisic acid receptor PYL9-like)
- LOC115989416 (protein phosphatase 2C 16-like)
- LOC115957587 (abscisic acid receptor PYL4-like)
- LOC115969244 (protein phosphatase 2C 77-like)
- LOC115960012 (GPCR-type G protein 2)
- PYL4 (PYR1-like 4)
- QL10p028920
- LOC115975945 (protein C2-DOMAIN ABA-RELATED 4-like)
- ABI2 (Protein phosphatase 2C family protein)
- QL02p057691
- LOC115977933 (abscisic acid receptor PYL2)
- QL10p029409
- LOC115993120 (abscisic acid receptor PYL12-like)
- LOC115990028 (abscisic acid receptor PYL2-like)
- RCAR3 (regulatory components of ABA receptor 3)
- LOC115982420 (FAF-like protein (DUF3049))

Signal transducer (1):
- RHA2A (RING-H2 finger A2A)

Signal transducer (2):
LOC115981355, QL04p017759

Signal transducer (3):
LOC115986562 QL08p060482 QL08p060246

Modulator (1):
QL07p000318

Modulator (2):
- QL01p004428
- QL01p004528

MapMan bin: Phytohormone action > abscisic acid > perception and signalling
Identifier: 11.1.2
Parent bin: Phytohormone action > abscisic acid
Child terms with annotated genes: Phytohormone action > abscisic acid > perception and signalling > receptor activities (18); Phytohormone action > abscisic acid > perception and signalling > signal transducer (RHA2) (1); Phytohormone action > abscisic acid > perception and signalling > signal transducer (KEG) (2); Phytohormone action > abscisic acid > perception and signalling > signal transducer (SDIR1) (3); Phytohormone action > abscisic acid > perception and signalling > perception modulator (ABAR) (1); Phytohormone action > abscisic acid > perception and signalling > perception modulator (SOAR) (2)
